(R)-pantothenate biosynthesis in Micromonospora endolithica

Class: Cofactor biosynthesis. Proteins placed by automatic annotation (unreviewed entries).

Sub-pathway: (R)-pantoate from 3-methyl-2-oxobutanoate
Step 1 of 2: 3-methyl-2-oxobutanoate hydroxymethyltransferase (EC 2.1.2.11). Genes: panB (D7223_04080, A0A3A9ZS29)
  (6R)-5,10-methylene-5,6,7,8-tetrahydrofolate + 3-methyl-2-oxobutanoate + H2O = 2-dehydropantoate + (6S)-5,6,7,8-tetrahydrofolate [RHEA:11824]

Sub-pathway: beta-alanine from L-aspartate
Step 1 of 1: aspartate 1-decarboxylase (EC 4.1.1.11). Genes: panD (D7223_21960, A0A3A9Z399)
  L-aspartate + H(+) = beta-alanine + CO2 [RHEA:19497]

Sub-pathway: (R)-pantothenate from (R)-pantoate and beta-alanine
Step 1 of 1: pantoate--beta-alanine ligase (AMP-forming) (EC 6.3.2.1). Genes: panC (D7223_21965, A0A3A9Z5U5)
  (R)-pantoate + beta-alanine + ATP = (R)-pantothenate + AMP + diphosphate + H(+) [RHEA:10912]
